Pathway: Biosynthesis of various siderophores - Rhizobium lentis
KEGG pathway rln00975
Organism: Rhizobium lentis (Prokaryotes > Bacteria > Alphaproteobacteria > Rhizobium)
The steps and any description are KEGG's general ones. This genome's genes are matched to them by orthology.
Class: Metabolism > Biosynthesis of other secondary metabolites

[Aerobactin biosynthesis, lysine => aerobactin (module M00918, partly present)]
1) L-Lysine => N6-Hydroxy-L-lysine. L-Lysine + Oxygen + NADPH + H+ <=> N6-Hydroxy-L-lysine + NADP+ + H2O (R00448, EC 1.14.13.59). Catalysed by lysine N6-hydroxylase: J0663_24075.
2) N6-Hydroxy-L-lysine => N6-Acetyl-N6-hydroxy-L-lysine. Acetyl-CoA + N6-Hydroxy-L-lysine <=> CoA + N6-Acetyl-N6-hydroxy-L-lysine (R03168, EC 2.3.1.102). Catalysed by acetyl CoA:N6-hydroxylysine acetyl transferase: J0663_24090.
3) N6-Acetyl-N6-hydroxy-L-lysine + Citrate => N2-Citryl-N6-acetyl-N6-hydroxy-L-lysine. Reaction R10090. No gene is listed for this step.
4) N2-Citryl-N6-acetyl-N6-hydroxy-L-lysine => Aerobactin. Reaction R10091. No gene is listed for this step.
